RNA processing > pre-mRNA splicing > U2-type-intron-specific major spliceosome > U4/U6 U5 small nuclear ribonucleoprotein particle (snRNP) > protein factor (USP39)
Marchantia polymorpha, MapMan bin assignment (PLAZA 5.0)

Identifier: 16.2.1.5.4
Parent bin: RNA processing > pre-mRNA splicing > U2-type-intron-specific major spliceosome > U4/U6 U5 small nuclear ribonucleoprotein particle (snRNP)

Genes assigned to this bin (1):
- Mapoly0061s0070
